RNA processing > pre-mRNA splicing > U2-type-intron-specific major spliceosome > U1 small nuclear ribonucleoprotein particle (snRNP) > protein factor (U1A)
Olea europaea, MapMan bin assignment (PLAZA 5.0)

Identifier: 16.2.1.1.2
Parent bin: RNA processing > pre-mRNA splicing > U2-type-intron-specific major spliceosome > U1 small nuclear ribonucleoprotein particle (snRNP)

Genes assigned to this bin (1):
- Oeu024405.1
